A KEGG organism pathway
Organism: Pseudolactococcus raffinolactis (Prokaryotes > Bacteria > Bacilli > Pseudolactococcus)
Genes are placed on KEGG's reference pathway by orthology. The organism may not use every step.

[Genes]
- CMV25_02370: undecaprenyl/decaprenyl-phosphate alpha-N-acetylglucosaminyl 1-phosphate transferase [K02851; EC 2.7.8.33, 2.7.8.35]

The pathway described above: O-Antigen repeat unit biosynthesis - Pseudolactococcus raffinolactis
KEGG pathway lrn00542
Class: Metabolism > Glycan biosynthesis and metabolism
